One subsystem of Gut microbiome atlas model msp_0695, a genome-scale metabolic model of unclassified Rhodospirillales (metagenomic species pangenome msp_0695): 10 reactions.
The model file names no subsystems; reactions are grouped by the subsystem or pathway that their identifiers have in BiGG, VMH, KEGG or MetaCyc, so a group may be only a fragment of its pathway.

1. 5-Aminolevulinate hydro-lyase(adding 5-aminolevulinate and, EC 4.2.1.24
   2 5-Aminolevulinate → 2 H2O + H+ + Porphobilinogen  (cytosol)

2. Porphobilinogen ammonia-lyase (polymerizing), EC 2.5.1.61, 4.3.1.8
   H2O + 4 Porphobilinogen → 4 NH3 + Hydroxymethylbilane  (cytosol)

3. Hydroxymethylbilane hydro-lyase(cyclizing), EC 4.2.1.75
   Hydroxymethylbilane ⇌ H2O + UroporphyrinogenIII  (cytosol)

4. Protoporphyrin ferro-lyase, EC 4.99.1.1
   Protoporphyrin + Fe2+ → Heme + 2 H+  (cytosol)

5. (S)-4-Amino-5-oxopentanoate 4,5-aminomutase, EC 5.4.3.8
   5-Aminolevulinate ⇌ L-Glutamate1-semialdehyde  (cytosol)

6. L-glutamate-semialdehyde: NADP+, EC 1.2.1.70
   NADPH + H+ + L-Glutamyl-tRNA-Glu ⇌ NADP + L-Glutamate1-semialdehyde + tRNA-Glu  (cytosol)

7. L-Glutamate:tRNA(Glu) ligase (AMP-forming), EC 6.1.1.17, 6.1.1.24
   ATP + L-Glutamate + H+ + tRNA-Glu → PPi + AMP + L-Glutamyl-tRNA-Glu  (cytosol)

8. Nicotinate-nucleotide:dimethylbenzimidazole, EC 2.4.2.21
   Nicotinate ribonucleotide + Dimethylbenzimidazole ⇌ H+ + Niacin + alpha-Ribazole 5'-phosphate  (cytosol)

9. adenosylcobyric acid synthase (glutamine-hydrolysing), EC 6.3.5.10
   4 H2O + 4 ATP + 4 L-Glutamine + Adenosyl cobyrinate diamide ⇌ 4 ADP + 4 Phosphate + 4 L-Glutamate + 4 H+ + Adenosylcobyric acid  (cytosol)

10. coproporphyrinogen-III:S-adenosyl-L-methionine, EC 1.3.99.22
   2 S-Adenosyl-L-methionine + CoproporphyrinogenIII ⇌ 2 CO2 + 2 L-Methionine + ProtoporphyrinogenIX + 2 5'-Deoxyadenosine  (cytosol)

Subsystem: Porphyrin and chlorophyll metabolism